Organism: Mizugakiibacter sediminis. Proteins placed by automatic annotation (unreviewed entries).

Sub-pathway: KDO(2)-lipid A from CMP-3-deoxy-D-manno-octulosonate and lipid IV(A)
Step 3 of 4: Kdo2-lipid IVA acyltransferase (EC 2.3.1.241). Genes: lpxL (MBSD_n2665, A0A0K8QQZ6)
  an alpha-Kdo-(2->4)-alpha-Kdo-(2->6)-lipid IVA + a fatty acyl-[ACP] = an alpha-Kdo-(2->4)-alpha-Kdo-(2->6)-(acyl)-lipid IVA + holo-[ACP] [RHEA:69396]

Not placed at a step:
Other members. Genes: acpP (MBSD_n0209, A0A0K8QJP4)

Pathway: KDO(2)-lipid A biosynthesis (glycolipid biosynthesis) in Mizugakiibacter sediminis.
